Organism: Ananas comosus
Source: MapMan bin assignment (PLAZA 5.0)

Genes assigned to this bin (2):
- LOC109709805 (bifunctional aspartate aminotransferase and glutamate/aspartate-prephenate aminotransferase-like)
- Aco011216

MapMan bin: Amino acid metabolism > biosynthesis > shikimate family > phenylalanine and tyrosine > prephenate aminotransferase (PPA-AT)
Identifier: 4.1.5.2.2
Parent bin: Amino acid metabolism > biosynthesis > shikimate family > phenylalanine and tyrosine
